A KEGG organism pathway
Organism: Paracoccus albus (Prokaryotes > Bacteria > Alphaproteobacteria > Paracoccus)
The steps and any description are KEGG's general ones. This genome's genes are matched to them by orthology.
Only part of this genome's gene assignments is listed here.

## Genes
  ligA (PAF20_05120): DNA ligase (NAD+) [K01972; EC 6.5.1.2]
  polA (PAF20_09920): DNA polymerase I [K02335; EC 2.7.7.7]
  mutY (PAF20_15510): A/G-specific adenine glycosylase [K03575; EC 3.2.2.31]
  recJ (PAF20_05425): single-stranded-DNA-specific exonuclease [K07462; EC 3.1.-.-]
  mutM (PAF20_16685): formamidopyrimidine-DNA glycosylase [K10563; EC 3.2.2.23, 4.2.99.18]
  nth (PAF20_03310): endonuclease III [K10773; EC 3.2.2.-, 4.2.99.18]

The pathway described above: Base excision repair - Paracoccus albus
KEGG pathway pals03410
Class: Genetic Information Processing > Replication and repair

Base excision repair (BER) is the predominant DNA damage repair pathway for the processing of small base lesions, derived from oxidation and alkylation damages. BER is normally defined as DNA repair initiated by lesion-specific DNA glycosylases and completed by either of the two sub-pathways: short-patch BER where only one nucleotide is replaced and long-patch BER where 2-13 nucleotides are replaced. Each sub-pathway of BER relies on the formation of protein complexes that assemble at the site of the DNA lesion and facilitate repair in a coordinated fashion. This process of complex formation appears to provide an increase in specificity and efficiency to the BER pathway, thereby facilitating the maintenance of genome integrity by preventing the accumulation of highly toxic repair intermediates.
